Organism: Photorhabdus khanii NC19. Proteins placed by automatic annotation (unreviewed entries).

Sub-pathway: L-tryptophan from chorismate
Step 1 of 5: anthranilate synthase (EC 4.1.3.27). Genes: PTE_02586 (W3V3Y8)
  chorismate + L-glutamine = anthranilate + pyruvate + L-glutamate + H(+) [RHEA:21732]
Step 2 of 5: anthranilate phosphoribosyltransferase (EC 2.4.2.18). Genes: trpD (PTE_02584, W3V6I4)
  N-(5-phospho-beta-D-ribosyl)anthranilate + diphosphate = 5-phospho-alpha-D-ribose 1-diphosphate + anthranilate [RHEA:11768]
Step 4 of 5: indole-3-glycerol-phosphate synthase (EC 4.1.1.48); phosphoribosylanthranilate isomerase (EC 5.3.1.24). Genes: trpC (PTE_02583, W3V4D0)
  1-(2-carboxyphenylamino)-1-deoxy-D-ribulose 5-phosphate + H(+) = (1S,2R)-1-C-(indol-3-yl)glycerol 3-phosphate + CO2 + H2O [RHEA:23476]
  N-(5-phospho-beta-D-ribosyl)anthranilate = 1-(2-carboxyphenylamino)-1-deoxy-D-ribulose 5-phosphate [RHEA:21540]
Step 5 of 5: tryptophan synthase (EC 4.2.1.20). Genes: trpA (PTE_02581, W3V3Y4), trpB (PTE_02582, W3V477)
  (1S,2R)-1-C-(indol-3-yl)glycerol 3-phosphate + L-serine = D-glyceraldehyde 3-phosphate + L-tryptophan + H2O [RHEA:10532]

Pathway: L-tryptophan biosynthesis (amino-acid biosynthesis) in Photorhabdus khanii NC19.
